Target: ERCC6L
Organism: Homo sapiens
Evidence: text mining, prediction, high-throughput screens or automatic expansion of pathway diagrams; not curated as such by hand
Identifier: Q2NKX8
Protein name: DNA excision repair protein ERCC-6-like

Text-mined or predicted regulation:
1. Transcription factors without a cited paper, each regulates transcription of ERCC6L: E2F4, ETS1 [PAZAR, DoRothEA confidence D]